L-arginine degradation via ADI pathway in Micromonospora phaseoli

Class: Amino-acid degradation. Proteins placed by automatic annotation (unreviewed entries).

Sub-pathway: carbamoyl phosphate from L-arginine
Step 1 of 2: arginine deiminase (EC 3.5.3.6). Genes: arcA (SAMN05443287_10777, A0A1H7BA35)
  L-arginine + H2O = L-citrulline + NH4(+) [RHEA:19597]
